Vesicle trafficking > post-Golgi trafficking > clathrin coated vesicle (CCV) machinery > AP-3 cargo adaptor complex
Triticum turgidum, MapMan bin assignment (PLAZA 5.0)

Identifier: 22.3.1.4
Parent bin: Vesicle trafficking > post-Golgi trafficking > clathrin coated vesicle (CCV) machinery
Child terms with annotated genes: Vesicle trafficking > post-Golgi trafficking > clathrin coated vesicle (CCV) machinery > AP-3 cargo adaptor complex > large subunit delta (AP3D) (2); Vesicle trafficking > post-Golgi trafficking > clathrin coated vesicle (CCV) machinery > AP-3 cargo adaptor complex > large subunit beta (AP3B) (2); Vesicle trafficking > post-Golgi trafficking > clathrin coated vesicle (CCV) machinery > AP-3 cargo adaptor complex > medium subunit mu (AP3M) (2); Vesicle trafficking > post-Golgi trafficking > clathrin coated vesicle (CCV) machinery > AP-3 cargo adaptor complex > small subunit sigma (AP3S) (2)

Vesicle trafficking > post-Golgi trafficking > clathrin coated vesicle (CCV) machinery > AP-3 cargo adaptor complex > large subunit delta (AP3D) (2):
TRITD1Av1G136370, TRITD1Bv1G130560

Vesicle trafficking > post-Golgi trafficking > clathrin coated vesicle (CCV) machinery > AP-3 cargo adaptor complex > large subunit beta (AP3B) (2):
TRITD3Av1G284360, TRITD3Bv1G279800

Vesicle trafficking > post-Golgi trafficking > clathrin coated vesicle (CCV) machinery > AP-3 cargo adaptor complex > medium subunit mu (AP3M) (2):
TRITD1Av1G155240 TRITD1Bv1G142090

Vesicle trafficking > post-Golgi trafficking > clathrin coated vesicle (CCV) machinery > AP-3 cargo adaptor complex > small subunit sigma (AP3S) (2):
TRITD4Bv1G141990, TRITD4Av1G027920
